Ether lipid biosynthesis in Eptatretus burgeri

Class: Glycerolipid metabolism. Proteins placed by automatic annotation (unreviewed entries).

Member: alkylglycerone-phosphate synthase (EC 2.5.1.26). Genes: ENSEBUG00000012054.1 (A0A8C4QRI3)
  a long chain fatty alcohol + a 1-acylglycerone 3-phosphate = a 1-O-alkylglycerone 3-phosphate + a long-chain fatty acid + H(+) [RHEA:36171]
